# Glyma.05G158200 targets

Organism: Glycine max
Source: PlantRegMap
Method: promoter motif matches that lie in conserved elements or pass the FunTFBS conservation filter

Targets with a functional binding site (FunTFBS) (137):
Glyma.01G008100, Glyma.01G070000, Glyma.01G173100, Glyma.01G229300, Glyma.01G229800, Glyma.02G007500, Glyma.02G121800, Glyma.02G147200, Glyma.02G167100, Glyma.02G184100, Glyma.02G204100, Glyma.02G210900, Glyma.02G243100, Glyma.02G302100, Glyma.03G081300, Glyma.03G131300, Glyma.03G158700, Glyma.03G194800, Glyma.03G206100, Glyma.03G212500, Glyma.03G221500, Glyma.03G255200, Glyma.03G255900, Glyma.04G060900, Glyma.04G070300,
Glyma.04G108000, Glyma.04G141200, Glyma.04G192300, Glyma.04G211800, Glyma.04G235800, Glyma.04G252800, Glyma.05G044000, Glyma.05G083000, Glyma.05G131300, Glyma.05G200200, Glyma.05G206400, Glyma.05G235900, Glyma.06G080100, Glyma.06G102400, Glyma.06G110200, Glyma.06G137800, Glyma.06G197700, Glyma.07G032300, Glyma.07G110000, Glyma.07G123500, Glyma.07G195200, Glyma.07G197600, Glyma.07G217900, Glyma.07G251900, Glyma.07G258000,
Glyma.07G264700, Glyma.08G189600, Glyma.08G194900, Glyma.08G198300, Glyma.08G230400, Glyma.08G243400, Glyma.08G324300, Glyma.08G324500, Glyma.08G332800, Glyma.09G035900, Glyma.09G052000, Glyma.09G063200, Glyma.09G065100, Glyma.09G172300, Glyma.09G197700, Glyma.09G208100, Glyma.09G259600, Glyma.10G150100, Glyma.10G168700, Glyma.10G175000, Glyma.10G223800, Glyma.10G243000, Glyma.11G031800, Glyma.11G045100, Glyma.11G097000,
Glyma.11G192700, Glyma.12G015700, Glyma.12G081600, Glyma.12G083000, Glyma.12G221500, Glyma.13G009300, Glyma.13G069200, Glyma.13G079700, Glyma.13G096800, Glyma.13G120300, Glyma.13G144700, Glyma.13G180700, Glyma.13G214100, Glyma.13G248900, Glyma.13G279700, Glyma.13G324400, Glyma.13G346500, Glyma.14G012100, Glyma.14G046900, Glyma.14G093500, Glyma.14G115800, Glyma.14G160900, Glyma.14G168400, Glyma.15G007600, Glyma.15G030800,
Glyma.15G034000, Glyma.15G053600, Glyma.15G062300, Glyma.15G087000, Glyma.15G113700, Glyma.15G132500, Glyma.15G142300, Glyma.15G167500, Glyma.15G196500, Glyma.15G227100, Glyma.15G258000, Glyma.15G271800, Glyma.16G052900, Glyma.16G078400, Glyma.16G150500, Glyma.16G177600, Glyma.16G220500, Glyma.17G086400, Glyma.17G110500, Glyma.17G162400, Glyma.17G243500, Glyma.18G043900, Glyma.18G097000, Glyma.18G099300, Glyma.18G128200,
Glyma.18G194600, Glyma.18G239800, Glyma.19G121600, Glyma.19G224500, Glyma.20G038900, Glyma.20G060400, Glyma.20G064700, Glyma.20G100500, Glyma.20G123800, Glyma.20G156000, Glyma.20G186600, Glyma.U042500

Targets with a motif in a conserved element (470):
Glyma.01G009100, Glyma.01G014700, Glyma.01G014800, Glyma.01G019200, Glyma.01G019300, Glyma.01G024100, Glyma.01G037600, Glyma.01G038100, Glyma.01G054400, Glyma.01G066900, Glyma.01G068300, Glyma.01G069500, Glyma.01G075900, Glyma.01G078600, Glyma.01G101800, Glyma.01G101900, Glyma.01G105700, Glyma.01G119500, Glyma.01G129200, Glyma.01G136400, Glyma.01G149400, Glyma.01G169400, Glyma.01G174600, Glyma.01G194500, Glyma.01G195900,
Glyma.01G203400, Glyma.01G231000, Glyma.01G239200, Glyma.02G003500, Glyma.02G003600, Glyma.02G003900, Glyma.02G009300, Glyma.02G026900, Glyma.02G042600, Glyma.02G054800, Glyma.02G067600, Glyma.02G068700, Glyma.02G071800, Glyma.02G086400, Glyma.02G095800, Glyma.02G099500, Glyma.02G100700, Glyma.02G112900, Glyma.02G128700, Glyma.02G140400, Glyma.02G144000, Glyma.02G146100, Glyma.02G146800, Glyma.02G146900, Glyma.02G159400,
Glyma.02G167300, Glyma.02G196300, Glyma.02G209000, Glyma.02G227100, Glyma.02G239600, Glyma.02G240500, Glyma.02G305900, Glyma.03G009700, Glyma.03G037700, Glyma.03G040700, Glyma.03G041200, Glyma.03G061400, Glyma.03G063100, Glyma.03G064200, Glyma.03G079200, Glyma.03G138200, Glyma.03G139700, Glyma.03G143100, Glyma.03G175200, Glyma.03G185400, Glyma.03G195100, Glyma.03G195200, Glyma.03G206900, Glyma.03G216700, Glyma.03G224400,
Glyma.03G227600, Glyma.03G232800, Glyma.03G254000, Glyma.03G259800, Glyma.03G262100, Glyma.04G012900, Glyma.04G033800, Glyma.04G042100, Glyma.04G050200, Glyma.04G063300, Glyma.04G078300, Glyma.04G091600, Glyma.04G103300, Glyma.04G120000, Glyma.04G136600, Glyma.04G142500, Glyma.04G150700, Glyma.04G151100, Glyma.04G185200, Glyma.04G186000, Glyma.04G188500, Glyma.04G201900, Glyma.04G209700, Glyma.04G216100, Glyma.04G218400,
Glyma.04G225000, Glyma.04G237600, Glyma.04G238700, Glyma.04G246600, Glyma.04G253800, Glyma.05G007100, Glyma.05G020200, Glyma.05G025700, Glyma.05G029000, Glyma.05G031400, Glyma.05G031500, Glyma.05G053800, Glyma.05G060300, Glyma.05G062800, Glyma.05G066100, Glyma.05G068000, Glyma.05G086600, Glyma.05G090500, Glyma.05G097300, Glyma.05G107700, Glyma.05G109100, Glyma.05G117000, Glyma.05G135300, Glyma.05G175900, Glyma.05G230100,
Glyma.05G233500, Glyma.06G002100, Glyma.06G004900, Glyma.06G005900, Glyma.06G026100, Glyma.06G036100, Glyma.06G046700, Glyma.06G053400, Glyma.06G063800, Glyma.06G073000, Glyma.06G076200, Glyma.06G102500, Glyma.06G109000, Glyma.06G127900, Glyma.06G140500, Glyma.06G147500, Glyma.06G185800, Glyma.06G193000, Glyma.06G243000, Glyma.06G277500, Glyma.06G283800, Glyma.06G304900, Glyma.06G311000, Glyma.06G324400, Glyma.07G049300,
Glyma.07G056200, Glyma.07G101000, Glyma.07G104800, Glyma.07G105900, Glyma.07G126000, Glyma.07G131000, Glyma.07G138700, Glyma.07G140900, Glyma.07G147100, Glyma.07G160000, Glyma.07G168100, Glyma.07G172500, Glyma.07G180800, Glyma.07G197500, Glyma.07G207300, Glyma.07G218000, Glyma.07G225300, Glyma.07G227300, Glyma.07G248400, Glyma.07G250100, Glyma.07G261800, Glyma.08G000900, Glyma.08G036200, Glyma.08G054700, Glyma.08G085200,
Glyma.08G119800, Glyma.08G134100, Glyma.08G144300, Glyma.08G148900, Glyma.08G160400, Glyma.08G173900, Glyma.08G257600, Glyma.08G269800, Glyma.08G271300, Glyma.08G288100, Glyma.08G302900, Glyma.08G314500, Glyma.08G330400, Glyma.08G331800, Glyma.08G335500, Glyma.08G362700, Glyma.09G004500, Glyma.09G005500, Glyma.09G030300, Glyma.09G032400, Glyma.09G045400, Glyma.09G074300, Glyma.09G089500, Glyma.09G093700, Glyma.09G095200,
Glyma.09G100300, Glyma.09G110100, Glyma.09G116400, Glyma.09G125000, Glyma.09G125300, Glyma.09G147900, Glyma.09G149100, Glyma.09G183500, Glyma.09G191200, Glyma.09G207300, Glyma.09G207400, Glyma.09G210900, Glyma.09G266300, Glyma.09G267100, Glyma.10G010000, Glyma.10G038800, Glyma.10G053000, Glyma.10G078500, Glyma.10G088100, Glyma.10G090400, Glyma.10G100400, Glyma.10G103700, Glyma.10G123100, Glyma.10G125000, Glyma.10G132700,
Glyma.10G133400, Glyma.10G159200, Glyma.10G164100, Glyma.10G165000, Glyma.10G205300, Glyma.10G229200, Glyma.10G238700, Glyma.10G244000, Glyma.10G257600, Glyma.10G268200, Glyma.10G282500, Glyma.11G000400, Glyma.11G033100, Glyma.11G039400, Glyma.11G044100, Glyma.11G045700, Glyma.11G045800, Glyma.11G053800, Glyma.11G064100, Glyma.11G066700, Glyma.11G071000, Glyma.11G072900, Glyma.11G075400, Glyma.11G093700, Glyma.11G097300,
Glyma.11G098600, Glyma.11G104800, Glyma.11G130600, Glyma.11G136600, Glyma.11G172800, Glyma.11G174900, Glyma.11G198000, Glyma.11G201200, Glyma.11G204200, Glyma.11G212400, Glyma.11G213400, Glyma.11G225100, Glyma.11G239600, Glyma.11G244200, Glyma.11G246900, Glyma.11G249900, Glyma.12G002800, Glyma.12G013500, Glyma.12G026800, Glyma.12G039800, Glyma.12G042500, Glyma.12G060200, Glyma.12G069000, Glyma.12G089100, Glyma.12G098200,
Glyma.12G105100, Glyma.12G112700, Glyma.12G114700, Glyma.12G120400, Glyma.12G129800, Glyma.12G159100, Glyma.12G177200, Glyma.12G183900, Glyma.12G207200, Glyma.12G208000, Glyma.12G210400, Glyma.12G219900, Glyma.12G224000, Glyma.13G028900, Glyma.13G031100, Glyma.13G048100, Glyma.13G048400, Glyma.13G052000, Glyma.13G061200, Glyma.13G062500, Glyma.13G067900, Glyma.13G108500, Glyma.13G109500, Glyma.13G121300, Glyma.13G125900,
Glyma.13G157000, Glyma.13G157200, Glyma.13G159000, Glyma.13G170000, Glyma.13G170300, Glyma.13G182700, Glyma.13G191000, Glyma.13G196000, Glyma.13G201500, Glyma.13G204600, Glyma.13G215000, Glyma.13G215600, Glyma.13G239100, Glyma.13G242300, Glyma.13G246600, Glyma.13G248200, Glyma.13G252200, Glyma.13G276200, Glyma.13G290700, Glyma.13G316600, Glyma.13G317200, Glyma.13G327200, Glyma.13G343500, Glyma.13G355700, Glyma.14G018800,
Glyma.14G019300, Glyma.14G091200, Glyma.14G102400, Glyma.14G102800, Glyma.14G127400, Glyma.14G134600, Glyma.14G136300, Glyma.14G148000, Glyma.14G166100, Glyma.14G171800, Glyma.14G172800, Glyma.14G174600, Glyma.14G208500, Glyma.14G210000, Glyma.14G211900, Glyma.14G224200, Glyma.15G000200, Glyma.15G041200, Glyma.15G082900, Glyma.15G092500, Glyma.15G093300, Glyma.15G103400, Glyma.15G109100, Glyma.15G113400, Glyma.15G143900,
Glyma.15G163700, Glyma.15G164000, Glyma.15G164100, Glyma.15G169500, Glyma.15G188300, Glyma.15G203600, Glyma.15G212000, Glyma.15G217300, Glyma.15G223200, Glyma.15G238600, Glyma.15G242800, Glyma.15G244100, Glyma.15G263300, Glyma.15G263800, Glyma.15G274000, Glyma.16G002100, Glyma.16G015700, Glyma.16G017400, Glyma.16G017900, Glyma.16G022500, Glyma.16G025100, Glyma.16G025800, Glyma.16G026200, Glyma.16G034500, Glyma.16G042300,
Glyma.16G117500, Glyma.16G120000, Glyma.16G132000, Glyma.16G137900, Glyma.16G176500, Glyma.16G189300, Glyma.16G206900, Glyma.16G217400, Glyma.17G013700, Glyma.17G020600, Glyma.17G025700, Glyma.17G034800, Glyma.17G040100, Glyma.17G050200, Glyma.17G052500, Glyma.17G064200, Glyma.17G067800, Glyma.17G076400, Glyma.17G089800, Glyma.17G102200, Glyma.17G136200, Glyma.17G144800, Glyma.17G158300, Glyma.17G167700, Glyma.17G172000,
Glyma.17G178800, Glyma.17G191300, Glyma.17G198300, Glyma.17G199100, Glyma.17G202200, Glyma.17G210200, Glyma.17G225200, Glyma.18G008400, Glyma.18G009000, Glyma.18G010400, Glyma.18G012100, Glyma.18G015900, Glyma.18G044000, Glyma.18G054000, Glyma.18G070500, Glyma.18G075200, Glyma.18G089900, Glyma.18G091600, Glyma.18G102700, Glyma.18G139700, Glyma.18G154800, Glyma.18G165800, Glyma.18G183700, Glyma.18G214000, Glyma.18G217500,
Glyma.18G259300, Glyma.18G282000, Glyma.18G296500, Glyma.19G043400, Glyma.19G044500, Glyma.19G054300, Glyma.19G071300, Glyma.19G073500, Glyma.19G083400, Glyma.19G087700, Glyma.19G098600, Glyma.19G101200, Glyma.19G110200, Glyma.19G111900, Glyma.19G122200, Glyma.19G132700, Glyma.19G159800, Glyma.19G213400, Glyma.19G261000, Glyma.20G002500, Glyma.20G014400, Glyma.20G018700, Glyma.20G035300, Glyma.20G051500, Glyma.20G062200,
Glyma.20G073600, Glyma.20G096000, Glyma.20G111800, Glyma.20G132700, Glyma.20G150300, Glyma.20G151500, Glyma.20G164000, Glyma.20G171600, Glyma.20G180300, Glyma.20G181200, Glyma.20G189200, Glyma.20G207300, Glyma.20G210200, Glyma.20G224100, Glyma.20G228800, Glyma.U017800, Glyma.U018000, Glyma.U029500, Glyma.U039200, Glyma.U044900
